Mureine biosynthesis in Thermobispora bispora DSM 43833

Genome GCF_000092645.1 (Actinomycetota); 11 of 11 orthologous groups present.

- MurA, UDP-N-acetylglucosamine enolpyruvyl transferase (COG0766; EC 2.5.1.7): TBIS_RS00855 (WP_013130433.1, 425 aa), TBIS_RS07145 (WP_013131679.1, 452 aa)
  phosphoenolpyruvate + UDP-N-acetyl-alpha-D-glucosamine = UDP-N-acetyl-3-O-(1-carboxyvinyl)-alpha-D-glucosamine + phosphate
- MurB, UDP-N-acetylmuramate dehydrogenase (COG0812; 1.3.1.98): TBIS_RS01810 (WP_013130622.1, 349 aa)
  UDP-N-acetyl-alpha-D-muramate + NADP(+) = UDP-N-acetyl-3-O-(1-carboxyvinyl)-alpha-D-glucosamine + NADPH + H(+)
- MurC, UDP-N-acetylmuramate-alanine ligase (COG0773; EC 6.3.2.8): TBIS_RS07050 (WP_013131659.1, 472 aa)
  UDP-N-acetyl-alpha-D-muramate + L-alanine + ATP = UDP-N-acetyl-alpha-D-muramoyl-L-alanine + ADP + phosphate + H(+)
- MurD, UDP-N-acetylmuramoylalanine-D-glutamate ligase (COG0771; EC 6.3.2.9): TBIS_RS07035 (WP_013131656.1, 462 aa)
  UDP-N-acetyl-alpha-D-muramoyl-L-alanine + D-glutamate + ATP = UDP-N-acetyl-alpha-D-muramoyl-L-alanyl-D-glutamate + ADP + phosphate + H(+)
- MurE, UDP-N-acetylmuramyl tripeptide synthase (COG0769; EC 6.3.2.13): TBIS_RS02345 (WP_013130729.1, 424 aa), TBIS_RS07020 (WP_013131653.1, 524 aa)
  UDP-N-acetyl-alpha-D-muramoyl-L-alanyl-D-glutamate + meso-2,6-diaminopimelate + ATP = UDP-N-acetyl-alpha-D-muramoyl-L-alanyl-gamma-D-glutamyl-meso-2,6-diaminopimelate + ADP + phosphate + H(+)
- MurF, UDP-N-acetylmuramyl pentapeptide synthase (COG0770; EC 6.3.2.10): TBIS_RS07025 (WP_013131654.1, 455 aa)
  UDP-N-acetyl-alpha-D-muramoyl-L-alanyl-gamma-D-glutamyl-L-lysine + D-alanyl-D-alanine + ATP = UDP-N-acetyl-alpha-D-muramoyl-L-alanyl-gamma-D-glutamyl-L-lysyl-D-alanyl-D-alanine + ADP + phosphate + H(+)
- Rfe, UDP-N-acetylmuramyl pentapeptide phosphotransferase/UDP-N-acetylglucosamine-1-phosphate transferase (COG0472; EC 2.7.8.13): TBIS_RS04440 (WP_242384308.1, 396 aa), TBIS_RS07030 (WP_013131655.1, 357 aa), TBIS_RS10890 (WP_013132440.1, 300 aa)
  UDP-N-acetyl-alpha-D-muramoyl-L-alanyl-gamma-D-glutamyl-L-lysyl-D-alanyl-D-alanine + di-trans,octa-cis-undecaprenyl phosphate = Mur2Ac(oyl-L-Ala-gamma-D-Glu-L-Lys-D-Ala-D-Ala)-di-trans,octa-cis-undecaprenyl diphosphate + UMP
- MurG, UDP-N-acetylglucosamine:LPS N-acetylglucosamine transferase (COG0707; EC 2.4.1.227): TBIS_RS07045 (WP_013131658.1, 359 aa)
  Mur2Ac(oyl-L-Ala-gamma-D-Glu-L-Lys-D-Ala-D-Ala)-di-trans,octa-cis-undecaprenyl diphosphate + UDP-N-acetyl-alpha-D-glucosamine = beta-D-GlcNAc-(1->4)-Mur2Ac(oyl-L-Ala-gamma-D-Glu-L-Lys-D-Ala-D-Ala)-di-trans,octa-cis-undecaprenyl diphosphate + UDP + H(+)
- MurI, Glutamate racemase (COG0796; EC 5.1.1.3): TBIS_RS04685 (WP_013131197.1, 277 aa)
  L-glutamate = D-glutamate
- DdlA, D-alanine-D-alanine ligase (COG1181; EC 6.3.2.4): TBIS_RS13825 (WP_041431602.1, 371 aa), TBIS_RS17865 (WP_013133803.1, 316 aa)
  2 D-alanine + ATP = D-alanyl-D-alanine + ADP + phosphate + H(+)
- Alr, Alanine racemase (COG0787; EC 5.1.1.1): TBIS_RS03040 (WP_013130869.1, 381 aa)
  L-alanine = D-alanine
